MapMan bin: Lipid metabolism > phytosterol biosynthesis > plant sterol pathway > obtusifoliol 14-alpha demethylase
Species: Eragrostis curvula
Database: MapMan bin assignment (PLAZA 5.0)
Identifier: 5.5.1.2
Parent bin: Lipid metabolism > phytosterol biosynthesis > plant sterol pathway

Genes assigned to this bin (7):
EJB05_11757, EJB05_12253, EJB05_21842, EJB05_21844, EJB05_27020, EJB05_27389, EJB05_27390
